Gut microbiome atlas model msp_1281: Butanoate metabolism
Organism: unclassified Elusimicrobia (metagenomic species pangenome msp_1281)
5 reactions.
The model file names no subsystems; reactions are grouped by the subsystem or pathway that their identifiers have in BiGG, VMH, KEGG or MetaCyc, so a group may be only a fragment of its pathway.

- NAD + CoA + Butanal → NADH + H+ + Butyryl-CoA in the cytosol. butyraldehyde:NAD+ oxidoreductase (CoA-acetylating) (EC 1.2.1.10, 1.2.1.57), no gene assigned.
- Phosphate + H+ + Butyryl-CoA ⇌ CoA + Butanoylphosphate in the cytosol. Butanoyl-CoA:orthophosphate butanoyltransferase (EC 2.3.1.19), no gene assigned.
- ADP + Butanoylphosphate → ATP + H+ + Butyrate in the cytosol. ATP:butyrate 1-phosphotransferase (EC 2.7.2.7), no gene assigned.
- H2O + Glutaconyl-1-CoA ⇌ 2-Hydroxyglutaryl-CoA in the cytosol. rxn02768 (EC 4.2.1.-), no gene assigned.
- Acetyl-CoA + 2-Hydroxyglutarate ⇌ Acetate + 2-Hydroxyglutaryl-CoA in the cytosol. (E)-Glutaconate CoA-transferase (EC 2.8.3.12), no gene assigned.